# Lipoic acid metabolism - Lysobacter soyae
KEGG pathway lsy00785
Organism: Lysobacter soyae (Prokaryotes > Bacteria > other Gammaproteobacteria > Lysobacter)
The steps and any description are KEGG's general ones. This genome's genes are matched to them by orthology.
Only part of this genome's gene assignments is listed here.
Class: Metabolism > Metabolism of cofactors and vitamins

Lipoic acid biosynthesis, plants and bacteria, octanoyl-ACP => dihydrolipoyl-E2/H (module M00881, complete in this genome):
1) Octanoyl-[acp] => [Lipoyl-carrier protein E2]-N6-octanoyl-L-lysine. Octanoyl-[acp] + Lipoyl-carrier protein E2 <=> [Lipoyl-carrier protein E2]-N6-octanoyl-L-lysine + Acyl-carrier protein (R12427, EC 2.3.1.181). Catalysed by lipoyl(octanoyl) transferase: lipB (H8L67_02235).
2) [Lipoyl-carrier protein E2]-N6-octanoyl-L-lysine => Enzyme N6-(dihydrolipoyl)lysine. [Lipoyl-carrier protein E2]-N6-octanoyl-L-lysine + [Fe-S] cluster scaffold protein carrying a [4Fe-4S]2+ cluster + 2 S-Adenosyl-L-methionine + 2 Reduced [2Fe-2S] ferredoxin + 8 H+ <=> Enzyme N6-(dihydrolipoyl)lysine + [Fe-S] cluster scaffold protein + 2 Hydrogen sulfide + 4 Fe2+ + 2 L-Methionine + 2 5'-Deoxyadenosine + 2 Oxidized [2Fe-2S] ferredoxin (R12423, EC 2.8.1.8). Catalysed by lipoyl synthase: lipA (H8L67_02240).
3) From the substrate of step 1: Octanoyl-[acp] => [Glycine cleavage system H]-N6-octanoyl-L-lysine. Octanoyl-[acp] + Glycine cleavage system H <=> [Glycine cleavage system H]-N6-octanoyl-L-lysine + Acyl-carrier protein (R12428, EC 2.3.1.181). Catalysed by lipoyl(octanoyl) transferase: lipB.
4) [Glycine cleavage system H]-N6-octanoyl-L-lysine => Dihydrolipoylprotein. [Glycine cleavage system H]-N6-octanoyl-L-lysine + [Fe-S] cluster scaffold protein carrying a [4Fe-4S]2+ cluster + 2 S-Adenosyl-L-methionine + 2 Reduced [2Fe-2S] ferredoxin + 8 H+ <=> Dihydrolipoylprotein + [Fe-S] cluster scaffold protein + 2 Hydrogen sulfide + 4 Fe2+ + 2 L-Methionine + 2 5'-Deoxyadenosine + 2 Oxidized [2Fe-2S] ferredoxin (R12424, EC 2.8.1.8). Catalysed by lipoyl synthase: lipA.

Glycine cleavage system (module M00621, complete in this genome):
1) Glycine + Lipoylprotein <=> [Protein]-S8-aminomethyldihydrolipoyllysine + CO2 (R03425, EC 1.4.4.2). Catalysed by glycine cleavage system P protein (glycine dehydrogenase): gcvP (H8L67_04430).
2) [Protein]-S8-aminomethyldihydrolipoyllysine + Tetrahydrofolate <=> Dihydrolipoylprotein + 5,10-Methylenetetrahydrofolate + Ammonia (R04125, EC 2.1.2.10). Catalysed by glycine cleavage system T protein (aminomethyltransferase): gcvT (H8L67_02655).
3) Dihydrolipoylprotein <=> Lipoylprotein. Dihydrolipoylprotein + NAD+ <=> Lipoylprotein + NADH + H+ (R03815, EC 1.8.1.4). Catalysed by dihydrolipoyl dehydrogenase: lpdA (H8L67_05690), lpdA (H8L67_10130).
4) From the substrate of step 2: Glycine + Tetrahydrofolate => Ammonia + 5,10-Methylenetetrahydrofolate. Glycine + Tetrahydrofolate + NAD+ <=> 5,10-Methylenetetrahydrofolate + Ammonia + CO2 + NADH + H+ (R01221, EC 1.4.1.27). Catalysed by glycine cleavage system P protein (glycine dehydrogenase): gcvP; dihydrolipoyl dehydrogenase: lpdA; glycine cleavage system T protein (aminomethyltransferase): gcvT; glycine cleavage system H protein: gcvH (H8L67_02660).

Further reactions:
* Pyruvate + Thiamin diphosphate => 2-(alpha-Hydroxyethyl)thiamine diphosphate. Pyruvate + Thiamin diphosphate <=> 2-(alpha-Hydroxyethyl)thiamine diphosphate + CO2 (R00014, EC 1.2.4.1). Catalysed by pyruvate dehydrogenase E1 component: aceE (H8L67_01735).
* 2-(alpha-Hydroxyethyl)thiamine diphosphate + Enzyme N6-(lipoyl)lysine <=> [Dihydrolipoyllysine-residue acetyltransferase] S-acetyldihydrolipoyllysine + Thiamin diphosphate (R03270, EC 1.2.4.1). Catalysed by pyruvate dehydrogenase E1 component: aceE.
* Enzyme N6-(dihydrolipoyl)lysine <=> Enzyme N6-(lipoyl)lysine. Enzyme N6-(dihydrolipoyl)lysine + NAD+ <=> Enzyme N6-(lipoyl)lysine + NADH + H+ (R07618, EC 1.8.1.4). Catalysed by dihydrolipoyl dehydrogenase: lpdA.
* Links Thiamin diphosphate + 3-Methyl-2-oxobutanoic acid and 2-Methyl-1-hydroxypropyl-ThPP. 3-Methyl-2-oxobutanoic acid + Thiamin diphosphate <=> 2-Methyl-1-hydroxypropyl-ThPP + CO2 (R07599, EC 1.2.4.4). Catalysed by 2-oxoisovalerate dehydrogenase E1 component subunit alpha: pdhA (H8L67_09320).
* Links 2-Methyl-1-hydroxypropyl-ThPP + Enzyme N6-(lipoyl)lysine and Thiamin diphosphate + [Dihydrolipoyllysine-residue (2-methylpropanoyl)transferase] S-(2-methylpropanoyl)dihydrolipoyllysine. 2-Methyl-1-hydroxypropyl-ThPP + Enzyme N6-(lipoyl)lysine <=> [Dihydrolipoyllysine-residue (2-methylpropanoyl)transferase] S-(2-methylpropanoyl)dihydrolipoyllysine + Thiamin diphosphate (R07600, EC 1.2.4.4). Catalysed by 2-oxoisovalerate dehydrogenase E1 component subunit alpha: pdhA.
* Links Thiamin diphosphate + 4-Methyl-2-oxopentanoate and 3-Methyl-1-hydroxybutyl-ThPP. 4-Methyl-2-oxopentanoate + Thiamin diphosphate <=> 3-Methyl-1-hydroxybutyl-ThPP + CO2 (R07601, EC 1.2.4.4). Catalysed by 2-oxoisovalerate dehydrogenase E1 component subunit alpha: pdhA.
* Links 3-Methyl-1-hydroxybutyl-ThPP + Enzyme N6-(lipoyl)lysine and Thiamin diphosphate + [Dihydrolipoyllysine-residue (2-methylpropanoyl)transferase] S-(3-methylbutanoyl)dihydrolipoyllysine. 3-Methyl-1-hydroxybutyl-ThPP + Enzyme N6-(lipoyl)lysine <=> [Dihydrolipoyllysine-residue (2-methylpropanoyl)transferase] S-(3-methylbutanoyl)dihydrolipoyllysine + Thiamin diphosphate (R07602, EC 1.2.4.4). Catalysed by 2-oxoisovalerate dehydrogenase E1 component subunit alpha: pdhA.
* Links Thiamin diphosphate + (S)-3-Methyl-2-oxopentanoic acid and 2-Methyl-1-hydroxybutyl-ThPP. (S)-3-Methyl-2-oxopentanoic acid + Thiamin diphosphate <=> 2-Methyl-1-hydroxybutyl-ThPP + CO2 (R07603, EC 1.2.4.4). Catalysed by 2-oxoisovalerate dehydrogenase E1 component subunit alpha: pdhA.
* Links 2-Methyl-1-hydroxybutyl-ThPP + Enzyme N6-(lipoyl)lysine and Thiamin diphosphate + [Dihydrolipoyllysine-residue (2-methylpropanoyl)transferase] S-(2-methylbutanoyl)dihydrolipoyllysine. 2-Methyl-1-hydroxybutyl-ThPP + Enzyme N6-(lipoyl)lysine <=> [Dihydrolipoyllysine-residue (2-methylpropanoyl)transferase] S-(2-methylbutanoyl)dihydrolipoyllysine + Thiamin diphosphate (R07604, EC 1.2.4.4). Catalysed by 2-oxoisovalerate dehydrogenase E1 component subunit alpha: pdhA.
* [Dihydrolipoyllysine-residue succinyltransferase] S-glutaryldihydrolipoyllysine => Enzyme N6-(dihydrolipoyl)lysine + Glutaryl-CoA. Glutaryl-CoA + Enzyme N6-(dihydrolipoyl)lysine <=> CoA + [Dihydrolipoyllysine-residue succinyltransferase] S-glutaryldihydrolipoyllysine (R02571, EC 2.3.1.61). Catalysed by 2-oxoglutarate dehydrogenase E2 component (dihydrolipoamide succinyltransferase): sucB (H8L67_05695).
* [Dihydrolipoyllysine-residue succinyltransferase] S-succinyldihydrolipoyllysine => Succinyl-CoA + Enzyme N6-(dihydrolipoyl)lysine. Succinyl-CoA + Enzyme N6-(dihydrolipoyl)lysine <=> CoA + [Dihydrolipoyllysine-residue succinyltransferase] S-succinyldihydrolipoyllysine (R02570, EC 2.3.1.61). Catalysed by 2-oxoglutarate dehydrogenase E2 component (dihydrolipoamide succinyltransferase): sucB.

Modules complete in this genome:
* Glycine cleavage system (M00621)
* Lipoic acid biosynthesis, plants and bacteria, octanoyl-ACP => dihydrolipoyl-E2/H (M00881)
